Pathway: Various types of N-glycan biosynthesis - Colobus angolensis palliatus (Angola colobus)
KEGG pathway cang00513
Organism: Colobus angolensis palliatus (Angola colobus) (Eukaryotes > Animals > Mammals > Primates)
Projected from a reference pathway through KEGG orthologs, so not all of it need apply to this organism.
Class: Metabolism > Glycan biosynthesis and metabolism

[Reactions]
(Glc)3 (GlcNAc)2 (Man)9 (PP-Dol)1 + Protein asparagine => Dolichyl diphosphate + (Glc)3 (GlcNAc)2 (Man)9 (Asn)1. Protein asparagine + G00008 <=> Dolichyl diphosphate + G00009 (R05976, EC 2.4.99.18). Catalysed by dolichyl-diphosphooligosaccharide---protein glycosyltransferase subunit 4: OST4 (105517508); dolichyl-diphosphooligosaccharide---protein glycosyltransferase: STT3A (105506459), STT3B (105525776); dolichyl-diphosphooligosaccharide---protein glycosyltransferase subunit 1 (ribophorin I): RPN1 (105517943); dolichyl-diphosphooligosaccharide---protein glycosyltransferase subunit 2 (ribophorin II): RPN2 (105502523); dolichyl-diphosphooligosaccharide---protein glycosyltransferase subunit DAD1/OST2: DAD1 (105503795); dolichyl-diphosphooligosaccharide---protein glycosyltransferase subunit DDOST/WBP1: DDOST (105505994); dolichyl-diphosphooligosaccharide---protein glycosyltransferase subunit MAGT1/TUSC3: TUSC3 (105506667), MAGT1 (105515615); oligosaccharyltransferase complex subunit OSTC: OSTC (105514402); transmembrane protein 258: TMEM258 (105512292); dolichyl-diphosphooligosaccharide--protein glycosyltransferase subunit KCP2: KRTCAP2 (105502027), 105507520.
(GlcNAc)2 (Man)9 (Asn)1 => (GlcNAc)2 (Man)8 (Asn)1. H2O + G00011 <=> D-Mannose + G10694 (R06722, EC 3.2.1.209). Catalysed by endoplasmic reticulum Man9GlcNAc2 1,2-alpha-mannosidase: MAN1B1 (105522686).
(GlcNAc)2 (Man)8 (Asn)1 => (GlcNAc)2 (Man)5 (Asn)1. G10694 + 3 H2O <=> G00012 + 3 D-Mannose (R12479, EC 3.2.1.113). Catalysed by mannosyl-oligosaccharide alpha-1,2-mannosidase: MAN1A2 (105505281), MAN1A1 (105512488), MAN1C1 (105521409).
(GlcNAc)2 (Man)5 (Asn)1 => (GlcNAc)3 (Man)5 (Asn)1. UDP-N-acetyl-D-glucosamine + G00012 <=> UDP + G00013 (R05983, EC 2.4.1.101). Catalysed by alpha-1,3-mannosyl-glycoprotein beta-1,2-N-acetylglucosaminyltransferase: MGAT1 (105518636).
(GlcNAc)3 (Man)5 (Asn)1 => (GlcNAc)3 (Man)3 (Asn)1. G00013 + 2 H2O <=> G00014 + 2 alpha-D-Mannose (R05984, EC 3.2.1.114). Catalysed by alpha-mannosidase II: MAN2A2 (105516184), MAN2A1 (105516982).
(GlcNAc)3 (Man)3 (Asn)1 => (GlcNAc)4 (Man)3 (Asn)1. UDP-N-acetyl-D-glucosamine + G00014 <=> UDP + G00015 (R05985, EC 2.4.1.143). Catalysed by alpha-1,6-mannosyl-glycoprotein beta-1,2-N-acetylglucosaminyltransferase: 105504530, MGAT2 (105515273).
(GlcNAc)4 (Man)3 (Asn)1 => Core fucose. GDP-L-fucose + G00015 <=> GDP + Core fucose (R05988, EC 2.4.1.68). Catalysed by glycoprotein 6-alpha-L-fucosyltransferase: FUT8 (105517263).
Core fucose => (Gal)2 (GlcNAc)4 (LFuc)1 (Man)3 (Asn)1. 2 UDP-D-galactose + Core fucose <=> 2 UDP + G00017 (R05989, EC 2.4.1.38). Catalysed by beta-1,4-galactosyltransferase 1: B4GALT1 (105526267); beta-1,4-galactosyltransferase 2: B4GALT2 (105514464); beta-1,4-galactosyltransferase 3: B4GALT3 (105522942).
(GlcNAc)3 (Man)3 (Asn)1 => (GlcNAc)3 (LFuc)1 (Man)3 (Asn)1. GDP-L-fucose + G00014 <=> GDP + G10770 (R09319, EC 2.4.1.68). Catalysed by glycoprotein 6-alpha-L-fucosyltransferase: FUT8.
(Gal)1 (GlcNAc)3 (LFuc)1 (Man)3 (Asn)1 => (Gal)1 (GlcNAc)2 (LFuc)1 (Man)3 (Asn)1. G13057 + H2O <=> N-Acetyl-D-glucosamine + G13058 (R09323, EC 3.2.1.52). Catalysed by hexosaminidase: HEXD (105501945).
UDP-N-acetyl-D-glucosamine + N-Acetyl-D-glucosaminyldiphosphodolichol <=> UDP + N,N'-Chitobiosyldiphosphodolichol (R05970, EC 2.4.1.141). Catalysed by beta-1,4-N-acetylglucosaminyltransferase: ALG13 (105519980); beta-1,4-N-acetylglucosaminyltransferase: ALG14 (105510319).
GDP-D-mannose + N,N'-Chitobiosyldiphosphodolichol <=> GDP + G00003 (R05972, EC 2.4.1.142). Catalysed by beta-1,4-mannosyltransferase: ALG1 (105525645).
GDP-D-mannose + G00003 <=> GDP + G00004 (R05973, EC 2.4.1.132). Catalysed by alpha-1,3/alpha-1,6-mannosyltransferase: ALG2 (105509957).
UDP-N-acetyl-D-glucosamine + G00015 <=> UDP + G00020 (R05987, EC 2.4.1.145). Catalysed by alpha-1,3-mannosylglycoprotein beta-1,4-N-acetylglucosaminyltransferase A/B: MGAT4D (105521579), MGAT4B (105521690), MGAT4A (105522132).
G00005 + GDP-D-mannose <=> G10526 + GDP (R06127, EC 2.4.1.131). Catalysed by alpha-1,2-mannosyltransferase: ALG11 (105509605).
G10526 + GDP-D-mannose <=> G00006 + GDP (R06128, EC 2.4.1.131). Catalysed by alpha-1,2-mannosyltransferase: ALG11.
GDP-D-mannose + G00004 <=> GDP + G00005 (R06238, EC 2.4.1.257). Catalysed by alpha-1,3/alpha-1,6-mannosyltransferase: ALG2.
Dolichyl phosphate D-mannose + G00006 <=> Dolichyl phosphate + G10595 (R06258, EC 2.4.1.258). Catalysed by alpha-1,3-mannosyltransferase: ALG3 (105514465).
Dolichyl phosphate D-mannose + G10596 <=> Dolichyl phosphate + G10597 (R06260, EC 2.4.1.260). Catalysed by alpha-1,6-mannosyltransferase: ALG12 (105511996).
Dolichyl phosphate D-mannose + G10597 <=> Dolichyl phosphate + G00007 (R06261, EC 2.4.1.261). Catalysed by alpha-1,2-mannosyltransferase: ALG9 (105501010).

[Interactions and regulation (reference wiring, genes placed by orthology)]
MAN1B1 is linked to MAN1A2/MAN1A1/MAN1C1 (relation type not given).
MAN1A2/MAN1A1/MAN1C1 is linked to MGAT1 (relation type not given).
MGAT1 is linked to MAN2A2/MAN2A1 (relation type not given).
MAN2A2/MAN2A1 is linked to MGAT2/105504530 [MGAT2] (relation type not given).

[Other genes on the map]
ST3GAL3 (105514310): CMP-N-acetylneuraminate-beta-1,4-galactoside alpha-2,3-sialyltransferase isoform X1 [K00781; EC 2.4.3.6]
B4GALNT3 (105522580): beta-1,4-N-acetylgalactosaminyltransferase 3 [K09656; EC 2.4.1.244]
B4GALNT4 (105503272): N-acetyl-beta-glucosaminyl-glycoprotein 4-beta-N-acetylgalactosaminyltransferase 1 [K09657; EC 2.4.1.244]
CHST8 (105515599): carbohydrate sulfotransferase 8 [K09672; EC 2.8.2.-]
CHST9 (105509797): carbohydrate sulfotransferase 9 isoform X1 [K09673; EC 2.8.2.-]
HEXA (105520211): beta-hexosaminidase subunit alpha isoform X1 [K12373; EC 3.2.1.52]
HEXB (105524127): beta-hexosaminidase subunit beta [K12373; EC 3.2.1.52]
MGAT4C (105527585): alpha-1,3-mannosyl-glycoprotein 4-beta-N-acetylglucosaminyltransferase C isoform X1 [K13748; EC 2.4.1.201, 2.4.1.145]

[Modules complete in this genome]
N-glycosylation by oligosaccharyltransferase (M00072)
